# Glycerolipid metabolism - Oerskovia sp. KBS0722
KEGG pathway oek00561
Organism: Oerskovia sp. KBS0722 (Prokaryotes > Bacteria > Actinomycetota > Oerskovia)
Genes are placed on KEGG's reference pathway by orthology. The organism may not use every step.
Class: Metabolism > Lipid metabolism

[Reactions]
1-Acyl-sn-glycerol 3-phosphate => Phosphatidate. Phosphatidate + CoA <=> 1-Acyl-sn-glycerol 3-phosphate + Acyl-CoA (R02241, EC 2.3.1.51). Catalysed by 1-acyl-sn-glycerol-3-phosphate acyltransferase: FFI11_004220, FFI11_013150, FFI11_014675.
sn-Glycerol 3-phosphate => Glycerol. sn-Glycerol 3-phosphate + H2O <=> Glycerol + Orthophosphate (R00841, EC 3.1.3.21). Catalysed by glycerol-1-phosphatase: FFI11_012040.
Glycerol => sn-Glycerol 3-phosphate. ATP + Glycerol <=> ADP + sn-Glycerol 3-phosphate (R00847, EC 2.7.1.30). Catalysed by glycerol kinase: glpK (FFI11_007955).
1,2-Diacyl-sn-glycerol => Phosphatidate. ATP + 1,2-Diacyl-sn-glycerol <=> ADP + Phosphatidate (R02240, EC 2.7.1.107). Catalysed by diacylglycerol kinase (ATP): FFI11_005340, FFI11_013580.
Digalactosyl-diacylglycerol => 1,2-Diacyl-3-beta-D-galactosyl-sn-glycerol. Digalactosyl-diacylglycerol + H2O <=> 1,2-Diacyl-3-beta-D-galactosyl-sn-glycerol + D-Galactose (R04470, EC 3.2.1.22). Catalysed by alpha-galactosidase: FFI11_001295.
Glycerol <=> Glycerone. Glycerol + NAD+ <=> Glycerone + NADH + H+ (R01034, EC 1.1.1.6). Catalysed by glycerol dehydrogenase: FFI11_006925.
Glycerone => Glycerone phosphate. Phosphoenolpyruvate + Glycerone <=> Pyruvate + Glycerone phosphate (R01012, EC 2.7.1.121). Catalysed by phosphoenolpyruvate---glycerone phosphotransferase subunit DhaK: dhaK (FFI11_011035); phosphoenolpyruvate---glycerone phosphotransferase subunit DhaL: dhaL (FFI11_011040); phosphoenolpyruvate---glycerone phosphotransferase subunit DhaM: FFI11_011045.
D-Glycerate => 2-Phospho-D-glycerate. D-Glycerate + ATP <=> 2-Phospho-D-glycerate + ADP (R08572, EC 2.7.1.165). Catalysed by glycerate 2-kinase: FFI11_014780, FFI11_018400.
